Riboflavin biosynthesis in Pontiella sulfatireligans

Class: Cofactor biosynthesis. Proteins placed by automatic annotation (unreviewed entries).

Sub-pathway: 2-hydroxy-3-oxobutyl phosphate from D-ribulose 5-phosphate
Step 1 of 1: 3,4-dihydroxy-2-butanone-4-phosphate synthase (EC 4.1.99.12); GTP cyclohydrolase II (EC 3.5.4.25). Genes: ribBA (SCARR_03018, A0A6C2UNV3)
  D-ribulose 5-phosphate = (2S)-2-hydroxy-3-oxobutyl phosphate + formate + H(+) [RHEA:18457]
  GTP + 4 H2O = 2,5-diamino-6-hydroxy-4-(5-phosphoribosylamino)-pyrimidine + formate + 2 phosphate + 3 H(+) [RHEA:23704]

Sub-pathway: 5-amino-6-(D-ribitylamino)uracil from GTP
Step 2 of 4: diaminohydroxyphosphoribosylaminopyrimidine deaminase (EC 3.5.4.26); 5-amino-6-(5-phosphoribosylamino)uracil reductase (EC 1.1.1.193). Genes: ribD (SCARR_03014, A0A6C2UNN3)
  2,5-diamino-6-hydroxy-4-(5-phosphoribosylamino)-pyrimidine + H2O + H(+) = 5-amino-6-(5-phospho-D-ribosylamino)uracil + NH4(+) [RHEA:21868]
  5-amino-6-(5-phospho-D-ribitylamino)uracil + NADP(+) = 5-amino-6-(5-phospho-D-ribosylamino)uracil + NADPH + H(+) [RHEA:17845]

Sub-pathway: riboflavin from 2-hydroxy-3-oxobutyl phosphate and 5-amino-6-(D-ribitylamino)uracil
Step 1 of 2: 6,7-dimethyl-8-ribityllumazine synthase (EC 2.5.1.78). Genes: ribH (SCARR_03017, A0A6C2UL45)
  (2S)-2-hydroxy-3-oxobutyl phosphate + 5-amino-6-(D-ribitylamino)uracil = 6,7-dimethyl-8-(1-D-ribityl)lumazine + phosphate + 2 H2O + H(+) [RHEA:26152]
